EMBL GEMs Chlamydia suis: genome-scale metabolic model of Chlamydia suis
Built automatically with CarveMe from the RefSeq genome (Machado et al. 2018, PMID 30192979).

The model has 859 reactions, 728 metabolites and 184 genes. Metabolites by compartment: cytosol 499, periplasm 125, extracellular space 104.
The model file names no subsystems; reactions are grouped by the subsystem or pathway that their identifiers have in BiGG, VMH, KEGG or MetaCyc, so a group may be only a fragment of its pathway.

Subsystems (reactions, genes):
- Glycerophospholipid metabolism: 121, 12
- Exchange and demand reactions: 102, 0
- Cell Envelope Biosynthesis: 84, 19
- Transport, Inner Membrane: 75, 10
- Nucleotide Salvage Pathway: 62, 18
- Cofactor and Prosthetic Group Biosynthesis: 54, 32
- Transport, Outer Membrane Porin: 48, 1
- Transport: 42, 21
- Transport, extracellular: 21, 3
- Membrane Lipid Metabolism: 20, 8
- Glycolysis / Gluconeogenesis: 18, 16
- Alternate Carbon Metabolism: 17, 6
- Inorganic Ion Transport and Metabolism: 15, 2
- Lipopolysaccharide Biosynthesis / Recycling: 15, 11
- Tyrosine, Tryptophan, and Phenylalanine Metabolism: 13, 10
- Pentose phosphate pathway: 10, 8
- Membrane Metabolism: 9, 0
- Threonine and Lysine Metabolism: 8, 4
- Fatty Acid Metabolism: 8, 0
- 4 hydroxyphenylacetate catabolism: 6, 1
- Methionine Metabolism: 6, 0
- Cysteine Metabolism: 6, 6
- Purine and Pyrimidine Biosynthesis: 6, 3
- Reactions with no subsystem: 5, 3
- Transport, Outer Membrane: 5, 1
- Folate Metabolism: 5, 1
- Citric Acid Cycle: 5, 5
- Nucleotides and nucleic acids: 3, 0
- Riboflavin metabolism: 3, 3
- Nucleotide Metabolism: 3, 3
- Vitamins and Cofactor Biosynthesis: 3, 2
- Polyprenyl Metabolism: 3, 1
- Valine, leucine, and isoleucine metabolism: 3, 2
- NAD Metabolism: 3, 1
- Anaplerotic Reactions: 3, 2
- PHAs Metabolism: 2, 0
- Arginine and proline metabolism: 2, 2
- Alanine and Aspartate Metabolism: 2, 3
- Oxidative Phosphorylation: 2, 1
- Aromatic Compound degradation: 2, 0
- Purine metabolism: 2, 0
- Folate biosynthesis: 2, 2
- Lysine metabolism: 2, 1
- Glycine and Serine Metabolism: 2, 1
- Sugar Metabolism: 2, 0
- Biomass and maintenance functions: 2, 2
- Gluconeogenesis: 2, 1
- Glycine, serine, alanine, and threonine metabolism: 2, 1
- Tyrosine metabolism: 1, 0
- Nucleotides: 1, 0
- Purine synthesis: 1, 0
- Sulfur metabolism: 1, 0
- ARG transport: 1, 1
- Pyrimidine metabolism: 1, 1
- Fatty acid synthesis: 1, 0
- Glycine, serine and threonine metabolism: 1, 0
- One carbon pool by folate: 1, 0
- Putative Transporters: 1, 1
- Glutamate metabolism: 1, 1
- DGLU transport: 1, 0
- Butanoate metabolism: 1, 0
- Amino Acid Metabolism: 1, 1
- Starch and sucrose metabolism: 1, 1
- Energy Metabolism: 1, 0
- Nitrite metabolism: 1, 1
- ORN transport: 1, 0
- TCA cycle: 1, 1
- Propanoate metabolism: 1, 0
- Histidine metabolism: 1, 1
- Oxidoreduction of electron transfer metabolites: 1, 0
- Tryptophan metabolism: 1, 1

Biomass reaction Biomass reaction: 0.000215957 10-Formyltetrahydrofolate + 0.497466 L-Alanine + 0.000215957 S-Adenosyl-L-methionine + 0.286451 L-Arginine + 0.233442 L-Asparagine + 0.233442 L-Aspartate + 52.4155 ATP + 0.00504062 Calcium + 0.00504062 Chloride + 0.000557809 Coenzyme A + 9.68419e-05 Co2+ + 0.129292 CTP + 0.000686609 Cu2+ + 0.0886878 L-Cysteine + 0.0253397 DATP + 0.0261638 DCTP + 0.0261638 DGTP + 0.0253397 DTTP + 0.000215957 Flavin adenine dinucleotide oxidized + 0.00650293 Fe2+ + 0.00756142 Fe3+ + 0.254849 L-Glutamine + 0.254849 L-Glutamate + 0.59329 Glycine + 0.208303 GTP + 47.0666 H2O + 0.0917461 L-Histidine + 0.281354 L-Isoleucine + 0.189029 Potassium + 0.436303 L-Leucine + 0.332324 L-Lysine + 0.148832 L-Methionine + 0.00840103 Magnesium + 0.000215957 5,10-Methylenetetrahydrofolate + 0.000669178 Mn2+ + 9.68419e-05 Menaquinol 8 + 0.00177318 Nicotinamide adenine dinucleotide + 0.000432883 Nicotinamide adenine dinucleotide phosphate + 0.179414 L-Phenylalanine + 0.214074 L-Proline + 0.000215957 Pyridoxal 5'-phosphate + 0.000215957 Riboflavin + 0.208977 L-Serine + 0.004201 Sulfate + 0.000215957 5,6,7,8-Tetrahydrofolate + 0.000215957 Thiamine diphosphate + 0.245675 L-Threonine + 0.0550478 L-Tryptophan + 0.133541 L-Tyrosine + 0.0968419 Undecaprenyl-diphospho-N-acetylmuramoyl-(N-acetylglucosamine)-L-ala-D-glu-meso-2,6-diaminopimeloyl-D-ala-D-ala + 0.139553 UTP + 0.409798 L-Valine + 0.000330231 Zinc => 52.2462 ADP + 52.2462 H+ + 52.242 Phosphate + 0.749462 Diphosphate